A KEGG organism pathway
Organism: Methyloradius palustris (Prokaryotes > Bacteria > Betaproteobacteria > Methyloradius)
Derived from the reference map by orthology, which does not show that the pathway is active here.

Reaction sequence 1 (genes listed for only part of it)
1. GTP => Formamidopyrimidine nucleoside triphosphate. GTP + H2O <=> Formamidopyrimidine nucleoside triphosphate (R00428, EC 3.5.4.16). Catalysed by GTP cyclohydrolase IB: folE2 (ZMTM_20280).
2. Formamidopyrimidine nucleoside triphosphate => 2,5-Diaminopyrimidine nucleoside triphosphate. Formamidopyrimidine nucleoside triphosphate + H2O <=> 2,5-Diaminopyrimidine nucleoside triphosphate + Formate (R05046, EC 3.5.4.16). Catalysed by GTP cyclohydrolase IB: folE2.
3. 2,5-Diaminopyrimidine nucleoside triphosphate <=> 2,5-Diamino-6-(5'-triphosphoryl-3',4'-trihydroxy-2'-oxopentyl)-amino-4-oxopyrimidine (R05048, EC 3.5.4.16). Catalysed by GTP cyclohydrolase IB: folE2.
4. 2,5-Diamino-6-(5'-triphosphoryl-3',4'-trihydroxy-2'-oxopentyl)-amino-4-oxopyrimidine => 7,8-Dihydroneopterin 3'-triphosphate. 7,8-Dihydroneopterin 3'-triphosphate + H2O <=> 2,5-Diamino-6-(5'-triphosphoryl-3',4'-trihydroxy-2'-oxopentyl)-amino-4-oxopyrimidine (R04639, EC 3.5.4.16). Catalysed by GTP cyclohydrolase IB: folE2.
5. 7,8-Dihydroneopterin 3'-triphosphate => Dihydroneopterin phosphate. 7,8-Dihydroneopterin 3'-triphosphate + H2O <=> Dihydroneopterin phosphate + Diphosphate (R04638, EC 3.6.1.67). Catalysed by dihydroneopterin triphosphate diphosphatase: ntpA (ZMTM_22660).
6. Dihydroneopterin phosphate => 7,8-Dihydroneopterin. Reaction R04621. No gene is listed for this step.
7. 7,8-Dihydroneopterin => 6-(Hydroxymethyl)-7,8-dihydropterin. 7,8-Dihydroneopterin <=> Glycolaldehyde + 6-(Hydroxymethyl)-7,8-dihydropterin (R03504, EC 4.1.2.25). Catalysed by 7,8-dihydroneopterin aldolase/epimerase/oxygenase: ZMTM_22310.
8. 6-(Hydroxymethyl)-7,8-dihydropterin => 6-Hydroxymethyl-7,8-dihydropterin diphosphate. ATP + 6-(Hydroxymethyl)-7,8-dihydropterin <=> AMP + 6-Hydroxymethyl-7,8-dihydropterin diphosphate (R03503, EC 2.7.6.3). Catalysed by 2-amino-4-hydroxy-6-hydroxymethyldihydropteridine diphosphokinase: folK (ZMTM_06360).
9. From the product of step 7: 6-(Hydroxymethyl)-7,8-dihydropterin => Dihydropteroate. 6-(Hydroxymethyl)-7,8-dihydropterin + 4-Aminobenzoate <=> Dihydropteroate + H2O (R03066, EC 2.5.1.15). Catalysed by dihydropteroate synthase: ZMTM_17910.
10. From the product of step 8: 6-Hydroxymethyl-7,8-dihydropterin diphosphate => Dihydropteroate. 6-Hydroxymethyl-7,8-dihydropterin diphosphate + 4-Aminobenzoate <=> Diphosphate + Dihydropteroate (R03067, EC 2.5.1.15). Catalysed by dihydropteroate synthase: ZMTM_17910.
11. Dihydropteroate => Dihydrofolate. ATP + Dihydropteroate + L-Glutamate <=> ADP + Orthophosphate + Dihydrofolate (R02237, EC 6.3.2.12, 6.3.2.17). Catalysed by dihydrofolate synthase / folylpolyglutamate synthase: folC (ZMTM_11450).
12. Dihydrofolate <=> Tetrahydrofolate. Tetrahydrofolate + NAD+ <=> Dihydrofolate + NADH + H+ (R00936, EC 1.5.1.3). Catalysed by dihydrofolate reductase: folA (ZMTM_16150). Alternatively: Tetrahydrofolate + NADP+ <=> Dihydrofolate + NADPH + H+ (R00939, EC 1.5.1.3). Catalysed by dihydrofolate reductase: folA.

Reaction sequence 2
1. GTP => Formamidopyrimidine nucleoside triphosphate. Reaction R00428 (folE2), as in step 1 of reaction sequence 1.
2. Formamidopyrimidine nucleoside triphosphate => 2,5-Diaminopyrimidine nucleoside triphosphate. Reaction R05046 (folE2), as in step 2 of reaction sequence 1.
3. 2,5-Diaminopyrimidine nucleoside triphosphate => 2,5-Diamino-6-(5'-triphosphoryl-3',4'-trihydroxy-2'-oxopentyl)-amino-4-oxopyrimidine. Reaction R05048 (folE2), as in step 3 of reaction sequence 1.
4. 2,5-Diamino-6-(5'-triphosphoryl-3',4'-trihydroxy-2'-oxopentyl)-amino-4-oxopyrimidine => 7,8-Dihydroneopterin 3'-triphosphate. Reaction R04639 (folE2), as in step 4 of reaction sequence 1.
5. 7,8-Dihydroneopterin 3'-triphosphate => 6-Carboxy-5,6,7,8-tetrahydropterin. 7,8-Dihydroneopterin 3'-triphosphate + H2O <=> 6-Carboxy-5,6,7,8-tetrahydropterin + Acetaldehyde + Triphosphate (R09959, EC 4.1.2.50). Catalysed by 6-pyruvoyltetrahydropterin/6-carboxytetrahydropterin synthase: ZMTM_12290.
6. 6-Carboxy-5,6,7,8-tetrahydropterin => 7-Carboxy-7-carbaguanine. 6-Carboxy-5,6,7,8-tetrahydropterin <=> 7-Carboxy-7-carbaguanine + Ammonia (R10002, EC 4.3.99.3). Catalysed by 7-carboxy-7-deazaguanine synthase: queE (ZMTM_22410).
7. 7-Carboxy-7-carbaguanine => 7-Cyano-7-carbaguanine. 2 ATP + Ammonia + 7-Carboxy-7-carbaguanine <=> 2 AMP + 2 Diphosphate + 7-Cyano-7-carbaguanine (R09978, EC 6.3.4.20). Catalysed by 7-cyano-7-deazaguanine synthase: queC (ZMTM_22400).
8. 7-Cyano-7-carbaguanine => 7-Aminomethyl-7-carbaguanine. 7-Aminomethyl-7-carbaguanine + 2 NADP+ <=> 7-Cyano-7-carbaguanine + 2 NADPH + 2 H+ (R07605, EC 1.7.1.13). Catalysed by 7-cyano-7-deazaguanine reductase: queF (ZMTM_13750).

Reaction sequence 3
1. GTP => (8S)-3',8-Cyclo-7,8-dihydroguanosine 5'-triphosphate. GTP + S-Adenosyl-L-methionine + Reduced acceptor <=> (8S)-3',8-Cyclo-7,8-dihydroguanosine 5'-triphosphate + 5'-Deoxyadenosine + L-Methionine + Acceptor (R09394, EC 4.1.99.22). Catalysed by GTP 3',8-cyclase: moaA1 (ZMTM_21800).
2. (8S)-3',8-Cyclo-7,8-dihydroguanosine 5'-triphosphate => Precursor Z. (8S)-3',8-Cyclo-7,8-dihydroguanosine 5'-triphosphate + H2O <=> Precursor Z + Diphosphate (R11372, EC 4.6.1.17). Catalysed by cyclic pyranopterin monophosphate synthase: moaC (ZMTM_01830).
3. Precursor Z => Molybdopterin. Precursor Z + 2 Thiocarboxy-[sulfur-carrier protein] <=> Molybdopterin + 2 Sulfur-carrier protein (R09395, EC 2.8.1.12). Catalysed by molybdopterin synthase catalytic subunit: moaE (ZMTM_15570).
4. Molybdopterin => Adenylated molybdopterin. ATP + Molybdopterin <=> Diphosphate + Adenylated molybdopterin (R09726, EC 2.7.7.75). Catalysed by molybdopterin adenylyltransferase: ZMTM_06190.
5. Adenylated molybdopterin => Molybdoenzyme molybdenum cofactor. Adenylated molybdopterin + Molybdate <=> Molybdoenzyme molybdenum cofactor + AMP + H2O (R09735, EC 2.10.1.1). Catalysed by molybdopterin molybdotransferase: moeA (ZMTM_21830).

Further reactions
  GTP => 2,5-Diamino-6-(5-phospho-D-ribosylamino)pyrimidin-4(3H)-one. GTP + 4 H2O <=> Formate + 2,5-Diamino-6-(5-phospho-D-ribosylamino)pyrimidin-4(3H)-one + 2 Orthophosphate (R00425, EC 3.5.4.25). Catalysed by GTP cyclohydrolase II: ribA (ZMTM_23000); 3,4-dihydroxy 2-butanone 4-phosphate synthase / GTP cyclohydrolase II: ribB (ZMTM_19900).
  7,8-Dihydroneopterin 3'-triphosphate => 6-Pyruvoyltetrahydropterin. 7,8-Dihydroneopterin 3'-triphosphate <=> 6-Pyruvoyltetrahydropterin + Triphosphate (R04286, EC 4.2.3.12). Catalysed by 6-pyruvoyltetrahydropterin/6-carboxytetrahydropterin synthase: ZMTM_12290.
  7,8-Dihydroneopterin => 7,8-Dihydroxanthopterin. 7,8-Dihydroneopterin + Oxygen <=> 7,8-Dihydroxanthopterin + Formate + Glycolaldehyde (R11037, EC 1.13.11.81). Catalysed by 7,8-dihydroneopterin aldolase/epimerase/oxygenase: ZMTM_22310.
  7,8-Dihydroneopterin <=> 7,8-Dihydromonapterin (R11073, EC 5.1.99.8). Catalysed by 7,8-dihydroneopterin aldolase/epimerase/oxygenase: ZMTM_22310.
  Dihydrofolate <=> Folate. Dihydrofolate + NAD+ <=> Folate + NADH + H+ (R02235, EC 1.5.1.3). Catalysed by dihydrofolate reductase: folA.
  Folate => Tetrahydrofolate. Tetrahydrofolate + 2 NAD+ <=> Folate + 2 NADH + 2 H+ (R00937, EC 1.5.1.3). Catalysed by dihydrofolate reductase: folA.
  Tetrahydrofolate <=> THF-L-glutamate. ATP + Tetrahydrofolate + L-Glutamate <=> ADP + Orthophosphate + THF-L-glutamate (R00942, EC 6.3.2.17). Catalysed by dihydrofolate synthase / folylpolyglutamate synthase: folC.
  Folate => Tetrahydrofolate. Tetrahydrofolate + 2 NADP+ <=> Folate + 2 NADPH + 2 H+ (R00940, EC 1.5.1.3). Catalysed by dihydrofolate reductase: folA.
  Dihydrofolate <=> Folate. Dihydrofolate + NADP+ <=> Folate + NADPH + H+ (R02236, EC 1.5.1.3). Catalysed by dihydrofolate reductase: folA.
  4a-Hydroxytetrahydrobiopterin => Dihydrobiopterin. 4a-Hydroxytetrahydrobiopterin <=> Dihydrobiopterin + H2O (R04734, EC 4.2.1.96). Catalysed by 4a-hydroxytetrahydrobiopterin dehydratase: ZMTM_11960.
  7,8-Dihydrobiopterin => Tetrahydrobiopterin. Tetrahydrobiopterin + NADP+ <=> 7,8-Dihydrobiopterin + NADPH + H+ (R11765, EC 1.5.1.3, 1.5.1.33). Catalysed by dihydrofolate reductase: folA; pteridine reductase: ptr1 (ZMTM_02240).
  Molybdoenzyme molybdenum cofactor => Guanylyl molybdenum cofactor. Molybdoenzyme molybdenum cofactor + GTP <=> Guanylyl molybdenum cofactor + Diphosphate (R11581, EC 2.7.7.77). Catalysed by molybdenum cofactor guanylyltransferase: mobA (ZMTM_21810).
  Molybdoenzyme molybdenum cofactor => Cytidylyl molybdenum cofactor. Molybdoenzyme molybdenum cofactor + CTP <=> Cytidylyl molybdenum cofactor + Diphosphate (R11582, EC 2.7.7.76). Catalysed by molybdenum cofactor cytidylyltransferase: ZMTM_13320.
  Chorismate => 4-Amino-4-deoxychorismate. Chorismate + L-Glutamine <=> 4-Amino-4-deoxychorismate + L-Glutamate (R01716, EC 2.6.1.85). Catalysed by para-aminobenzoate synthetase component I: pabB (ZMTM_11940).
  4-Amino-4-deoxychorismate => 4-Aminobenzoate. 4-Amino-4-deoxychorismate <=> 4-Aminobenzoate + Pyruvate (R05553, EC 4.1.3.38). Catalysed by 4-amino-4-deoxychorismate lyase: pabC (ZMTM_13220).
  Biopterin => Tetrahydrobiopterin. Tetrahydrobiopterin + 2 NADP+ <=> Biopterin + 2 NADPH + 2 H+ (R01812, EC 1.5.1.33). Catalysed by pteridine reductase: ptr1.
  5,6,7,8-Tetrahydromethanopterin => Tetrahydrosarcinapterin. ATP + 5,6,7,8-Tetrahydromethanopterin + L-Glutamate <=> ADP + Orthophosphate + Tetrahydrosarcinapterin (R09594, EC 6.3.2.33). Catalysed by tetrahydromethanopterin:alpha-L-glutamate ligase: ZMTM_11850.
  7,8-Dihydromethanopterin => 5,6,7,8-Tetrahydromethanopterin. 5,6,7,8-Tetrahydromethanopterin + Acceptor <=> 7,8-Dihydromethanopterin + Reduced acceptor (R10802, EC 1.5.99.15). Catalysed by dihydromethanopterin reductase (acceptor): ZMTM_14840.
  5-Phospho-alpha-D-ribose 1-diphosphate + 4-Hydroxybenzoate => 4-(beta-D-Ribofuranosyl)phenol 5'-phosphate. 5-Phospho-alpha-D-ribose 1-diphosphate + 4-Hydroxybenzoate <=> 4-(beta-D-Ribofuranosyl)phenol 5'-phosphate + CO2 + Diphosphate (R11102, EC 2.4.2.54). Catalysed by beta-ribofuranosylaminobenzene 5'-phosphate synthase: ZMTM_11810.
  Biopterin => 7,8-Dihydrobiopterin. 7,8-Dihydrobiopterin + NADP+ <=> Biopterin + NADPH + H+ (R12644, EC 1.5.1.33). Catalysed by pteridine reductase: ptr1.
  THF-polyglutamate <=> THF-polyglutamate. ATP + THF-polyglutamate(n) + L-Glutamate <=> ADP + Orthophosphate + THF-polyglutamate(n+1) (R04241, EC 6.3.2.17). Catalysed by dihydrofolate synthase / folylpolyglutamate synthase: folC.

Compounds on the reference map, across all species
GTP; Tetrahydrofolate; 5-Phospho-alpha-D-ribose 1-diphosphate; 4-Hydroxybenzoate; Chorismate; Glycolaldehyde; Dihydrobiopterin; Tetrahydrobiopterin; Dihydrofolate; Folate; 4-Aminobenzoate; Sepiapterin; Dihydropteroate; 5,6,7,8-Tetrahydromethanopterin; 6-(Hydroxymethyl)-7,8-dihydropterin; 2,5-Diamino-6-(5-phospho-D-ribosylamino)pyrimidin-4(3H)-one; Pyrimidodiazepine; 7,8-Dihydrobiopterin; THF-polyglutamate; 6-Pyruvoyltetrahydropterin; 6-Lactoyl-5,6,7,8-tetrahydropterin; 6-Hydroxymethyl-7,8-dihydropterin diphosphate; 7,8-Dihydroneopterin; 7,8-Dihydroneopterin 3'-triphosphate; Formamidopyrimidine nucleoside triphosphate; 2,5-Diaminopyrimidine nucleoside triphosphate; Molybdopterin; Dihydroneopterin phosphate; Neopterin; 7,8-Dihydromethanopterin; 2,5-Diamino-6-(5'-triphosphoryl-3',4'-trihydroxy-2'-oxopentyl)-amino-4-oxopyrimidine; Biopterin; THF-L-glutamate; 4-Amino-4-deoxychorismate; 4a-Hydroxytetrahydrobiopterin; 7-Cyano-7-carbaguanine; 7-Aminomethyl-7-carbaguanine; Molybdoenzyme molybdenum cofactor; Precursor Z; Tetrahydrosarcinapterin; Adenylated molybdopterin; Guanylyl molybdenum cofactor; 6-Carboxy-5,6,7,8-tetrahydropterin; 7-Carboxy-7-carbaguanine; L-threo-Tetrahydrobiopterin; 4-(beta-D-Ribofuranosyl)aniline 5'-phosphate; N-[(7,8-Dihydropterin-6-yl)methyl]-4-(beta-D-ribofuranosyl)aniline 5'-phosphate; 7,8-Dihydroneopterin 2'-phosphate; 7,8-Dihydroneopterin 2',3'-cyclic phosphate; 5,6,7,8-Tetrahydromonapterin; 7,8-Dihydromonapterin; 7,8-Dihydroxanthopterin; 7,8-Dihydromonapterin 3'-triphosphate; 4-(beta-D-Ribofuranosyl)phenol 5'-phosphate; (8S)-3',8-Cyclo-7,8-dihydroguanosine 5'-triphosphate; Cytidylyl molybdenum cofactor; Thio-molybdenum cofactor; 6-(1'-Hydroxy-2'-oxopropyl)-tetrahydropterin

Name of this pathway: Folate biosynthesis - Methyloradius palustris
KEGG pathway mpau00790
Class: Metabolism > Metabolism of cofactors and vitamins

Modules complete in this genome
  Tetrahydrofolate biosynthesis, GTP => THF (M00126)
  Molybdenum cofactor biosynthesis, GTP => molybdenum cofactor (M00880)
  PreQ1 biosynthesis, GTP => 7-Aminomethyl-7-deazaguanine (M00988)

Related pathways
  Purine metabolism; Benzoate degradation; Phenylalanine, tyrosine and tryptophan biosynthesis; One carbon pool by folate; Methane metabolism
